Methylglyoxal Metabolism in Legionella lansingensis DSM 19556 ATCC 49751
Subsystem of EMBL GEMs Legionella lansingensis DSM 19556 ATCC 49751, a genome-scale metabolic model of Legionella lansingensis DSM 19556 ATCC 49751. It holds 3 reactions and 2 genes.
The model file names no subsystems; reactions are grouped by the subsystem or pathway that their identifiers have in BiGG, VMH, KEGG or MetaCyc, so a group may be only a fragment of its pathway.

reaction | equation | compartment | EC | gene rule | PMID
Methylglyoxal synthase | Dihydroxyacetone phosphate -> Methylglyoxal + Phosphate | cytosol | 4.2.3.3 | none (spontaneous) | -
Lactoylglutathione lyase | Reduced glutathione + Methylglyoxal -> (R)-S-Lactoylglutathione | cytosol | 4.4.1.5 | WP_028372521.1 | -
Hydroxyacylglutathione hydrolase | H2O + (R)-S-Lactoylglutathione -> Reduced glutathione + H+ + D-Lactate | cytosol | 3.1.2.6 | WP_028373506.1 | -